Protein neddylation in Mus caroli

Class: Protein modification. Proteins placed by automatic annotation (unreviewed entries).

Other members. Genes: Nae1 (A0A6P5Q0K2), Uba3 (A0A6P7R449)
